Carbohydrate-active enzymes of one genome, by CAZy family (locus or protein name [GenBank protein]).
Glycoside Hydrolases (GH) in 9 proteins; GlycosylTransferases (GT) in 4 proteins; Carbohydrate Esterases (CE) in 1 proteins; Carbohydrate-Binding Modules (CBM) in 2 proteins

GH1 (1): I7638_03770 [QVK03491.1]
GH13 (2): I7638_03405 [QVK03436.1]; I7638_00835 [QVK03775.1]
GH31 (1): I7638_00695 [QVK03750.1]
GH38 (1): I7638_03785 [QVK03494.1]
GH65 (1): I7638_00830 [QVK03774.1]
GH170 (1): I7638_03765 [QVK03490.1]
GT2 (3): I7638_00515 [QVK03715.1]; I7638_04005 [QVK03535.1]; I7638_00510 [QVK03714.1]
GTnc (1): I7638_03520 [QVK03455.1]
CE9 (1): I7638_02515 (NagA) [QVK03279.1]
CBM34+GH13 (2): I7638_00795 [QVK04017.1]; I7638_00790 [QVK03767.1]

The entry described above is Mycoplasma mycoides subsp. capri G1283.94.